Lipoprotein biosynthesis (signal peptide cleavage) in Marinobacter santoriniensis NKSG1

Class: Protein modification. Proteins placed by automatic annotation (unreviewed entries).

Other members. Genes: lspA (MSNKSG1_18455, M7CJT2)
